Dopamine biosynthesis in Chrysemys picta bellii

Class: Catecholamine biosynthesis. Proteins placed by automatic annotation (unreviewed entries).

Other members. Genes: TH (A0A8C3FQU6)
